seleno-amino acid biosynthesis (plants) in Undaria pinnatifida
Subsystem of 16bestgem Undaria pinnatifida, a genome-scale metabolic model of Undaria pinnatifida. It holds 4 reactions and 15 genes.

- L-selenocystathionine + H2O => seleno-L-homocysteine + pyruvate + ammonium in the cytosol. Selenocystathionine L-homocysteine-lyase (deaminating), encoded by (UNPIN0354CG0010) or (UNPIN1796CG0010 and UNPIN0139CG0090) or (UNPIN0548CG0080 and UNPIN0548CG0050) or (UNPIN0138CG0100).
- seleno-L-homocysteine + 5-methyltetrahydropteroyl tri-L-glutamate => L-selenomethionine + tetrahydropteroyl tri-L-glutamate in the cytosol. RXN-12730, encoded by UNPIN0823CG0060.
- L-serine + acetyl-CoA => O-acetyl-L-serine + CoA in the cytosol. serine O-acetyltransferase, encoded by (UNPIN0622CG0050) or (UNPIN0029CG0270) or (UNPIN0032CG0850 and UNPIN1635CG0040) or (UNPIN0019CG0510).
- O-acetyl-L-serine + hydrogen selenide => L-selenocysteine + acetate + H+ in the cytosol. O3-Acetyl-L-serine acetate-lyase (adding hydrogen sulfide), encoded by (UNPIN0050CG0100) or (UNPIN0322CG0100) or (UNPIN0011CG0160).

Genes: UNPIN0050CG0100, UNPIN0322CG0100, UNPIN0011CG0160, UNPIN0354CG0010, UNPIN1796CG0010, UNPIN0139CG0090, UNPIN0548CG0080, UNPIN0548CG0050, UNPIN0138CG0100, UNPIN0823CG0060, UNPIN0622CG0050, UNPIN0029CG0270, UNPIN0032CG0850, UNPIN1635CG0040, UNPIN0019CG0510